# Proteasome - Penicillium oxalicum
KEGG pathway pou03050
Organism: Penicillium oxalicum (Eukaryotes > Fungi > Ascomycetes > Eurotiomycetes)
The steps and any description are KEGG's general ones. This genome's genes are matched to them by orthology.
Only part of this genome's gene assignments is listed here.
Class: Genetic Information Processing > Folding, sorting and degradation

Genes
- POX_c04651: putative proteasome subunit alpha type-6 [K02725; EC 3.4.25.1]
- POX_e06242: putative proteasome subunit alpha type-2 [K02726; EC 3.4.25.1]
- POX_e06514: putative proteasome subunit alpha type-7 [K02727; EC 3.4.25.1]
- POX_a01188: putative proteasome subunit alpha type-3 [K02728; EC 3.4.25.1]
- POX_e07151: putative proteasome subunit alpha [K02729; EC 3.4.25.1]
- POX_b03030: putative proteasome subunit alpha type-1 [K02730; EC 3.4.25.1]
- POX_a00068: Proteasome subunit alpha type-4 [K02731; EC 3.4.25.1]
- POX_e06523: Proteasome subunit beta type-6 [K02732; EC 3.4.25.1]
- POX_f07805: putative proteasome subunit beta type-4 [K02734; EC 3.4.25.1]
- POX_f07797: Proteasome subunit beta type-3 [K02735; EC 3.4.25.1]
- POX_e06525: putative proteasome subunit beta type-7 [K02736; EC 3.4.25.1]
- POX_d05787: Proteasome subunit beta type-5 [K02737; EC 3.4.25.1]
- POX_c04026: Proteasome subunit beta type-1 [K02738; EC 3.4.25.1]
- POX_a01138: Proteasome subunit beta type-2 [K02739; EC 3.4.25.1]
- POX_d05279: 26S proteasome regulatory subunit rpn-1 [K03028]
- POX_a01761: putative 26S proteasome regulatory subunit rpn9 [K03039]
- POX_a00287: 26S proteasome regulatory subunit 4 [K03062]
- POX_b02162: 26S proteasome regulatory subunit [K03066]
- POX_a01523: hypothetical protein [K06699]
- POX_d05635: putative 26S proteasome complex subunit sem-1 [K10881]
